Lanosterol biosynthesis in Vidua chalybeata

Class: Terpene metabolism. Proteins placed by automatic annotation (unreviewed entries).

Sub-pathway: lanosterol from farnesyl diphosphate
Step 1 of 3: squalene synthase (EC 2.5.1.21). Genes: Fdft1 (VIDCHA_R08602, A0A851K0L3)
  2 (2E,6E)-farnesyl diphosphate + NADPH + H(+) = squalene + 2 diphosphate + NADP(+) [RHEA:32295]
  2 (2E,6E)-farnesyl diphosphate + NADH + H(+) = squalene + 2 diphosphate + NAD(+) [RHEA:32299]
  presqualene diphosphate + NADPH + H(+) = squalene + diphosphate + NADP(+) [RHEA:22232]
  2 (2E,6E)-farnesyl diphosphate = presqualene diphosphate + diphosphate [RHEA:22672]
  presqualene diphosphate + NADH + H(+) = squalene + diphosphate + NAD(+) [RHEA:22228]
Step 2 of 3: squalene monooxygenase (EC 1.14.14.17). Genes: Sqle (VIDCHA_R14109, A0A851KCD6)
  squalene + reduced [NADPH--hemoprotein reductase] + O2 = (S)-2,3-epoxysqualene + oxidized [NADPH--hemoprotein reductase] + H2O + H(+) [RHEA:25282]
